Organism: Pseudidiomarina aquimaris. Proteins placed by automatic annotation (unreviewed entries).

Member: aconitate hydratase (EC 4.2.1.3); 2-methylisocitrate dehydratase (EC 4.2.1.99). Genes: acnB (CWE21_03225, A0A432XN68)
  citrate = D-threo-isocitrate [RHEA:10336]
  (2S,3R)-3-hydroxybutane-1,2,3-tricarboxylate = 2-methyl-cis-aconitate + H2O [RHEA:17941]
Member: methylisocitrate lyase (EC 4.1.3.30). Genes: prpB (CWE21_00330, A0A432XPD8)
  (2S,3R)-3-hydroxybutane-1,2,3-tricarboxylate = pyruvate + succinate [RHEA:16809]
Member: 2-methylcitrate dehydratase (EC 4.2.1.79). Genes: prpD (CWE21_01945, A0A432XQ68)
  (2S,3S)-2-methylcitrate = 2-methyl-cis-aconitate + H2O [RHEA:17725]

Pathway: propanoate degradation (organic acid metabolism) in Pseudidiomarina aquimaris.
